A KEGG organism pathway
Organism: Vibrio splendidus (Prokaryotes > Bacteria > other Gammaproteobacteria > Vibrio)
Projected from a reference pathway through KEGG orthologs, so not all of it need apply to this organism.

Reactions
  UDP-N-acetyl-alpha-D-glucosamine => UDP-N-acetyl-3-(1-carboxyvinyl)-D-glucosamine. Phosphoenolpyruvate + UDP-N-acetyl-alpha-D-glucosamine <=> UDP-N-acetyl-3-(1-carboxyvinyl)-D-glucosamine + Orthophosphate (R00660, EC 2.5.1.7). Catalysed by UDP-N-acetylglucosamine 1-carboxyvinyltransferase: murA (LTQ54_10680).
  UDP-N-acetyl-3-(1-carboxyvinyl)-D-glucosamine => UDP-N-acetylmuramate. UDP-N-acetylmuramate + NAD+ <=> UDP-N-acetyl-3-(1-carboxyvinyl)-D-glucosamine + NADH + H+ (R03191, EC 1.3.1.98). Catalysed by UDP-N-acetylmuramate dehydrogenase: murB (LTQ54_09555).
  UDP-N-acetylmuramate => UDP-N-acetylmuramoyl-L-alanine. ATP + UDP-N-acetylmuramate + L-Alanine <=> ADP + Orthophosphate + UDP-N-acetylmuramoyl-L-alanine (R03193, EC 6.3.2.8). Catalysed by UDP-N-acetylmuramate--alanine ligase: murC (LTQ54_06455).
  UDP-N-acetylmuramoyl-L-alanine => UDP-N-acetylmuramoyl-L-alanyl-D-glutamate. ATP + UDP-N-acetylmuramoyl-L-alanine + D-Glutamate <=> ADP + Orthophosphate + UDP-N-acetylmuramoyl-L-alanyl-D-glutamate (R02783, EC 6.3.2.9). Catalysed by UDP-N-acetylmuramoylalanine--D-glutamate ligase: murD (LTQ54_06470).
  UDP-N-acetylmuramoyl-L-alanyl-gamma-D-glutamyl-L-lysine + D-Alanyl-D-alanine => UDPMurNAc(oyl-L-Ala-D-gamma-Glu-L-Lys-D-Ala-D-Ala). ATP + UDP-N-acetylmuramoyl-L-alanyl-gamma-D-glutamyl-L-lysine + D-Alanyl-D-alanine <=> ADP + Orthophosphate + UDPMurNAc(oyl-L-Ala-D-gamma-Glu-L-Lys-D-Ala-D-Ala) (R04573, EC 6.3.2.10). Catalysed by UDP-N-acetylmuramoyl-tripeptide--D-alanyl-D-alanine ligase: murF (LTQ54_06480).
  UDPMurNAc(oyl-L-Ala-D-gamma-Glu-L-Lys-D-Ala-D-Ala) + di-trans,poly-cis-Undecaprenyl phosphate => MurAc(oyl-L-Ala-D-gamma-Glu-L-Lys-D-Ala-D-Ala)-diphospho-undecaprenol. UDPMurNAc(oyl-L-Ala-D-gamma-Glu-L-Lys-D-Ala-D-Ala) + di-trans,poly-cis-Undecaprenyl phosphate <=> UMP + MurAc(oyl-L-Ala-D-gamma-Glu-L-Lys-D-Ala-D-Ala)-diphospho-undecaprenol (R05629, EC 2.7.8.13). Catalysed by phospho-N-acetylmuramoyl-pentapeptide-transferase: mraY (LTQ54_06475).
  MurAc(oyl-L-Ala-D-gamma-Glu-L-Lys-D-Ala-D-Ala)-diphospho-undecaprenol => Undecaprenyl-diphospho-N-acetylmuramoyl-(N-acetylglucosamine)-L-alanyl-gamma-D-glutamyl-L-lysyl-D-alanyl-D-alanine. MurAc(oyl-L-Ala-D-gamma-Glu-L-Lys-D-Ala-D-Ala)-diphospho-undecaprenol + UDP-N-acetyl-alpha-D-glucosamine <=> Undecaprenyl-diphospho-N-acetylmuramoyl-(N-acetylglucosamine)-L-alanyl-gamma-D-glutamyl-L-lysyl-D-alanyl-D-alanine + UDP (R05662, EC 2.4.1.227). Catalysed by UDP-N-acetylglucosamine--N-acetylmuramyl-(pentapeptide) pyrophosphoryl-undecaprenol N-acetylglucosamine transferase: murG (LTQ54_06460).
  UDP-N-acetylmuramoyl-L-alanyl-D-glutamate => UDP-N-acetylmuramoyl-L-alanyl-gamma-D-glutamyl-meso-2,6-diaminopimelate. ATP + UDP-N-acetylmuramoyl-L-alanyl-D-glutamate + meso-2,6-Diaminoheptanedioate <=> ADP + Orthophosphate + UDP-N-acetylmuramoyl-L-alanyl-gamma-D-glutamyl-meso-2,6-diaminopimelate (R02788, EC 6.3.2.13). Catalysed by UDP-N-acetylmuramoyl-L-alanyl-D-glutamate--2,6-diaminopimelate ligase: murE (LTQ54_06485).
  UDP-N-acetylmuramoyl-L-alanyl-gamma-D-glutamyl-meso-2,6-diaminopimelate + D-Alanyl-D-alanine => UDP-N-acetylmuramoyl-L-alanyl-D-glutamyl-6-carboxy-L-lysyl-D-alanyl-D-alanine. ATP + UDP-N-acetylmuramoyl-L-alanyl-gamma-D-glutamyl-meso-2,6-diaminopimelate + D-Alanyl-D-alanine <=> ADP + Orthophosphate + UDP-N-acetylmuramoyl-L-alanyl-D-glutamyl-6-carboxy-L-lysyl-D-alanyl-D-alanine (R04617, EC 6.3.2.10). Catalysed by UDP-N-acetylmuramoyl-tripeptide--D-alanyl-D-alanine ligase: murF.
  UDP-N-acetylmuramoyl-L-alanyl-D-glutamyl-6-carboxy-L-lysyl-D-alanyl-D-alanine + di-trans,poly-cis-Undecaprenyl phosphate => Undecaprenyl-diphospho-N-acetylmuramoyl-L-alanyl-D-glutamyl-meso-2,6-diaminopimeloyl-D-alanyl-D-alanine. UDP-N-acetylmuramoyl-L-alanyl-D-glutamyl-6-carboxy-L-lysyl-D-alanyl-D-alanine + di-trans,poly-cis-Undecaprenyl phosphate <=> UMP + Undecaprenyl-diphospho-N-acetylmuramoyl-L-alanyl-D-glutamyl-meso-2,6-diaminopimeloyl-D-alanyl-D-alanine (R05630, EC 2.7.8.13). Catalysed by phospho-N-acetylmuramoyl-pentapeptide-transferase: mraY.
  Undecaprenyl-diphospho-N-acetylmuramoyl-L-alanyl-D-glutamyl-meso-2,6-diaminopimeloyl-D-alanyl-D-alanine => Undecaprenyl-diphospho-N-acetylmuramoyl-(N-acetylglucosamine)-L-alanyl-D-glutamyl-meso-2,6-diaminopimeloyl-D-alanyl-D-alanine. Undecaprenyl-diphospho-N-acetylmuramoyl-L-alanyl-D-glutamyl-meso-2,6-diaminopimeloyl-D-alanyl-D-alanine + UDP-N-acetyl-alpha-D-glucosamine <=> Undecaprenyl-diphospho-N-acetylmuramoyl-(N-acetylglucosamine)-L-alanyl-D-glutamyl-meso-2,6-diaminopimeloyl-D-alanyl-D-alanine + UDP (R05032, EC 2.4.1.227). Catalysed by UDP-N-acetylglucosamine--N-acetylmuramyl-(pentapeptide) pyrophosphoryl-undecaprenol N-acetylglucosamine transferase: murG.
  UDP-N-acetyl-3-(1-carboxyvinyl)-D-glucosamine => UDP-N-acetylmuramate. UDP-N-acetylmuramate + NADP+ <=> UDP-N-acetyl-3-(1-carboxyvinyl)-D-glucosamine + NADPH + H+ (R03192, EC 1.3.1.98). Catalysed by UDP-N-acetylmuramate dehydrogenase: murB.
  D-Alanine <=> D-Alanyl-D-alanine. ATP + 2 D-Alanine <=> ADP + Orthophosphate + D-Alanyl-D-alanine (R01150, EC 6.3.2.4). Catalysed by D-alanine-D-alanine ligase: LTQ54_20790.
  trans,trans-Farnesyl diphosphate => di-trans,poly-cis-Undecaprenyl diphosphate. trans,trans-Farnesyl diphosphate + 8 Isopentenyl diphosphate <=> di-trans,poly-cis-Undecaprenyl diphosphate + 8 Diphosphate (R06447, EC 2.5.1.31). Catalysed by undecaprenyl diphosphate synthase: LTQ54_12560.
  di-trans,poly-cis-Undecaprenyl diphosphate => di-trans,poly-cis-Undecaprenyl phosphate. di-trans,poly-cis-Undecaprenyl diphosphate + H2O <=> di-trans,poly-cis-Undecaprenyl phosphate + Orthophosphate (R05627, EC 3.6.1.27). Catalysed by undecaprenyl-diphosphatase: LTQ54_06680; undecaprenyl-diphosphatase: LTQ54_06790.

Other genes on the map
  LTQ54_10035: PBP1A family penicillin-binding protein [K05366; EC 2.4.99.28, 3.4.16.4]
  mrcB (LTQ54_11560): penicillin-binding protein 1B [K05365; EC 2.4.99.28, 3.4.16.4]
  ftsW (LTQ54_06465): cell division protein FtsW [K03588; EC 2.4.99.28]
  rodA (LTQ54_05225): rod shape-determining protein RodA [K05837; EC 2.4.99.28]
  mrdA (LTQ54_05220): penicillin-binding protein 2 [K05515; EC 3.4.16.4]
  mrdA (LTQ54_20885): penicillin-binding protein 2 [K05515; EC 3.4.16.4]
  LTQ54_06490: peptidoglycan glycosyltransferase FtsI [K03587; EC 3.4.16.4]
  LTQ54_05235: serine hydrolase [K07258; EC 3.4.16.4]
  LTQ54_19880: D-alanyl-D-alanine carboxypeptidase [K07258; EC 3.4.16.4]
  dacB (LTQ54_11705): serine-type D-Ala-D-Ala carboxypeptidase [K07259; EC 3.4.16.4, 3.4.21.-]

Name of this pathway: Peptidoglycan biosynthesis - Vibrio splendidus
KEGG pathway vsl00550
Class: Metabolism > Glycan biosynthesis and metabolism
